Coenzyme A biosynthesis in Candidatus Nanopelagicus abundans

Class: Cofactor biosynthesis. Proteins placed by automatic annotation (unreviewed entries).

Sub-pathway: CoA from (R)-pantothenate
Step 1 of 5: pantothenate kinase (EC 2.7.1.33). Genes: coaX (B1sIIB91_00215, A0A249L2Q7)
  (R)-pantothenate + ATP = (R)-4'-phosphopantothenate + ADP + H(+) [RHEA:16373]
Step 3 of 5: phosphopantothenoylcysteine decarboxylase (EC 4.1.1.36); phosphopantothenate--cysteine ligase (CTP) (EC 6.3.2.5). Genes: coaBC (B1sIIB91_02865, A0A249L4K0)
  N-[(R)-4-phosphopantothenoyl]-L-cysteine + H(+) = (R)-4'-phosphopantetheine + CO2 [RHEA:16793]
  (R)-4'-phosphopantothenate + L-cysteine + CTP = N-[(R)-4-phosphopantothenoyl]-L-cysteine + CMP + diphosphate + H(+) [RHEA:19397]
Step 4 of 5: pantetheine-phosphate adenylyltransferase (EC 2.7.7.3). Genes: coaD (B1sIIB91_03775, A0A249L4N5)
  (R)-4'-phosphopantetheine + ATP + H(+) = 3'-dephospho-CoA + diphosphate [RHEA:19801]
Step 5 of 5: dephospho-CoA kinase (EC 2.7.1.24). Genes: coaE (B1sIIB91_03340, A0A249L4F6)
  3'-dephospho-CoA + ATP = ADP + CoA + H(+) [RHEA:18245]
